Ubiquinone and other terpenoid-quinone biosynthesis - Methylovirgula sp. HY1
KEGG pathway mehy00130
Organism: Methylovirgula sp. HY1 (Prokaryotes > Bacteria > Alphaproteobacteria > Methylovirgula)
Genes are placed on KEGG's reference pathway by orthology. The organism may not use every step.
Only part of this genome's gene assignments is listed here.
Class: Metabolism > Metabolism of cofactors and vitamins

## Reactions
4-Hydroxybenzoate + all-trans-Polyprenyl diphosphate => 4-Hydroxy-3-polyprenylbenzoate. all-trans-Polyprenyl diphosphate + 4-Hydroxybenzoate <=> 4-Hydroxy-3-polyprenylbenzoate + Diphosphate (R05000, EC 2.5.1.39). Catalysed by 4-hydroxybenzoate polyprenyltransferase: ubiA (MHY1_01226).
4-Hydroxy-3-polyprenylbenzoate => 2-Polyprenylphenol. 2-Polyprenylphenol + CO2 <=> 4-Hydroxy-3-polyprenylbenzoate (R04985, EC 4.1.1.98). Catalysed by flavin prenyltransferase: ubiX (MHY1_01117).
2-Polyprenyl-6-hydroxyphenol => 2-Polyprenyl-6-methoxyphenol. 2-Polyprenyl-6-hydroxyphenol + S-Adenosyl-L-methionine <=> 2-Polyprenyl-6-methoxyphenol + S-Adenosyl-L-homocysteine (R08769, EC 2.1.1.222). Catalysed by 2-polyprenyl-6-hydroxyphenyl methylase / 3-demethylubiquinone-9 3-methyltransferase: ubiG_2 (MHY1_02050).
2-Polyprenyl-6-methoxyphenol => 2-Methoxy-6-all-trans-polyprenyl-1,4-benzoquinol. 2-Polyprenyl-6-methoxyphenol + Oxygen <=> 2-Methoxy-6-all-trans-polyprenyl-1,4-benzoquinol + H2O (R12658, EC 1.14.13.-). Catalysed by 2-octaprenyl-6-methoxyphenol hydroxylase: ubiF (MHY1_00612).
3-Demethylubiquinol => Ubiquinol. S-Adenosyl-L-methionine + 3-Demethylubiquinol <=> S-Adenosyl-L-homocysteine + Ubiquinol (R12657, EC 2.1.1.64). Catalysed by 2-polyprenyl-6-hydroxyphenyl methylase / 3-demethylubiquinone-9 3-methyltransferase: ubiG_2.
2-Polyprenylphenol => 2-Polyprenyl-6-hydroxyphenol. 2-Polyprenylphenol + Prephenate + Acceptor <=> 2-Polyprenyl-6-hydroxyphenol + Phenylpyruvate + CO2 + Reduced acceptor (R13439, EC 1.97.1.15). Catalysed by 2-(all-trans-polyprenyl)phenol 6-hydroxylase (prephenate) UbiU: yhbU_1 (MHY1_01114); 2-(all-trans-polyprenyl)phenol 6-hydroxylase (prephenate) UbiV: MHY1_01113.
2-Polyprenyl-6-methoxyphenol => 2-Methoxy-6-all-trans-polyprenyl-1,4-benzoquinol. 2-Polyprenyl-6-methoxyphenol + Prephenate + Acceptor <=> 2-Methoxy-6-all-trans-polyprenyl-1,4-benzoquinol + Phenylpyruvate + CO2 + Reduced acceptor (R13440, EC 1.97.1.15). Catalysed by 2-(all-trans-polyprenyl)phenol 6-hydroxylase (prephenate) UbiU: yhbU_1; 2-(all-trans-polyprenyl)phenol 6-hydroxylase (prephenate) UbiV: MHY1_01113.
5-Methoxy-2-methyl-3-(all-trans-polyprenyl)benzene-1,4-diol => 3-Demethylubiquinol. 5-Methoxy-2-methyl-3-(all-trans-polyprenyl)benzene-1,4-diol + Prephenate + Acceptor <=> 3-Demethylubiquinol + Phenylpyruvate + CO2 + Reduced acceptor (R13441, EC 1.97.1.15). Catalysed by 2-(all-trans-polyprenyl)phenol 6-hydroxylase (prephenate) UbiU: yhbU_1; 2-(all-trans-polyprenyl)phenol 6-hydroxylase (prephenate) UbiV: MHY1_01113.
Phylloquinone => Phylloquinol. Phylloquinone + NADH + H+ <=> Phylloquinol + NAD+ (R03816, EC 1.6.5.2). Catalysed by NAD(P)H dehydrogenase (quinone): MHY1_00934.
Menaquinone => Menaquinol. Menaquinone + H+ + NADH <=> Menaquinol + NAD+ (R02964, EC 1.6.5.2). Catalysed by NAD(P)H dehydrogenase (quinone): MHY1_00934.
2-Polyprenyl-6-methoxyphenol + Oxygen <=> 2-Polyprenyl-6-methoxy-1,4-benzoquinone + H2O (R08773, EC 1.14.13.-). Catalysed by 2-octaprenyl-6-methoxyphenol hydroxylase: ubiF.
